Propanoate degradation in Brevibacterium mcbrellneri ATCC 49030

Class: Organic acid metabolism. Proteins placed by automatic annotation (unreviewed entries).

Member: aconitate hydratase (EC 4.2.1.3); 2-methylisocitrate dehydratase (EC 4.2.1.99). Genes: acnA (HMPREF0183_0488, D4YKM8)
  citrate = D-threo-isocitrate [RHEA:10336]
  (2S,3R)-3-hydroxybutane-1,2,3-tricarboxylate = 2-methyl-cis-aconitate + H2O [RHEA:17941]
Member: methylisocitrate lyase (EC 4.1.3.30). Genes: prpB (HMPREF0183_1288, D4YMT1)
  (2S,3R)-3-hydroxybutane-1,2,3-tricarboxylate = pyruvate + succinate [RHEA:16809]
Member: 3-isopropylmalate dehydratase (EC 4.2.1.33). Genes: leuC (HMPREF0183_1698, D4YP38)
  (2R,3S)-3-isopropylmalate = (2S)-2-isopropylmalate [RHEA:32287]
